MapMan bin: RNA processing > pre-mRNA splicing > spliceosome-associated non-snRNP MOS4-associated complex (MAC) > associated components > component Bud31
Species: Brassica oleracea
Database: MapMan bin assignment (PLAZA 5.0)
Identifier: 16.2.5.2.9
Parent bin: RNA processing > pre-mRNA splicing > spliceosome-associated non-snRNP MOS4-associated complex (MAC) > associated components

Genes assigned to this bin (3):
- BolC1t01454H
- BolC3t20631H
- BolC7t45608H
